EMBL GEMs Streptomyces cacaoi subsp cacaoi NRRL B 1220: Phosphate and sulfur
Organism: Streptomyces cacaoi subsp cacaoi NRRL B 1220
7 reactions and 1 gene.
The model file names no subsystems; reactions are grouped by the subsystem or pathway that their identifiers have in BiGG, VMH, KEGG or MetaCyc, so a group may be only a fragment of its pathway.

1. FMN dependent monooxygenase  ethanesulfonate (FDMO1)
   O2 + Ethanesulfonate + Flavin mononucleotide reduced -> Acetaldehyde + FMN + H+ + H2O + Sulfite  (cytosol)
   Genes: SCA03_RS11715 [WP_086818394_1]

2. FmnRD dependent monooxygenase  methanesulfonate (FDMO_1)
   Methanesulfonate + O2 + Flavin mononucleotide reduced -> Formaldehyde + FMN + H+ + H2O + Sulfite  (cytosol)
   Genes: SCA03_RS11715 [WP_086818394_1]

3. FMN dependent monooxygenase  butanesulfonate (FDMO2_1)
   O2 + Butanesulfonate + Flavin mononucleotide reduced -> Butanal + FMN + H+ + H2O + Sulfite  (cytosol)
   Genes: SCA03_RS11715 [WP_086818394_1]

4. FMN dependent monooxygenase  hexanesulfonate (FDMO3_1)
   O2 + Flavin mononucleotide reduced + Hexanesulfonate -> FMN + H+ + H2O + Sulfite + Hexanal  (cytosol)
   Genes: SCA03_RS11715 [WP_086818394_1]

5. FMN dependent monooxygenase  taurine (FDMO4_1)
   O2 + Taurine + Flavin mononucleotide reduced -> FMN + H+ + H2O + Sulfite + Aminoacetaldehyde  (cytosol)
   Genes: SCA03_RS11715 [WP_086818394_1]

6. FMN dependent monooxygenase  sulfoacetate (FDMO5_1)
   O2 + Flavin mononucleotide reduced + Sulfoacetate -> FMN + Glyoxylate + H+ + H2O + Sulfite  (cytosol)
   Genes: SCA03_RS11715 [WP_086818394_1]

7. FMN dependent monooxygenase  isethionate (FDMO6_1)
   O2 + Flavin mononucleotide reduced + Isethionate -> FMN + Glycolaldehyde + H+ + H2O + Sulfite  (cytosol)
   Genes: SCA03_RS11715 [WP_086818394_1]